Predicted complex COX16-TNFRSF9
Organism: Homo sapiens
Complex Portal accession: CPX-12366

Components:
- TNFRSF9 (Tumor necrosis factor receptor superfamily member 9, UniProt Q07011)
- COX16 (Cytochrome c oxidase assembly protein COX16 homolog, mitochondrial, UniProt Q9P0S2)

hu.MAP: huMAP3_04881.1
Evidence: machine learning method evidence used in automatic assertion (ECO:0008004)